# Flagellar assembly - Herbaspirillum rubrisubalbicans
KEGG pathway hrb02040
Organism: Herbaspirillum rubrisubalbicans (Prokaryotes > Bacteria > Betaproteobacteria > Herbaspirillum)
Projected from a reference pathway through KEGG orthologs, so not all of it need apply to this organism.
Class: Cellular Processes > Cell motility

## Genes
* fliE (Hrubri_1945): flagellar hook-basal body protein [K02408]
* fliF (Hrubri_1944): flagellar M-ring protein [K02409]
* fliG (Hrubri_1943): flagellar motor switch FliG protein [K02410]
* fliH (Hrubri_1942): flagellar assembly FliH protein [K02411]
* fliI (Hrubri_1941): flagellum-specific ATP synthase protein [K02412; EC 7.4.2.8]
* fliJ (Hrubri_1940): flagellar protein [K02413]
* fliK (Hrubri_1939): flagellar hook-length control protein [K02414]
* fliL (Hrubri_1938): flagellar FliL transmembrane protein [K02415]
* fliM (Hrubri_1937): flagellar motor switch FliM protein [K02416]
* fliN (Hrubri_1936): flagellar motor switch/type III secretion protein [K02417]
* fliO (Hrubri_1935): Flagellar biosynthesis protein FliO [K02418]
* fliP (Hrubri_1934): flagellar biosynthetic protein FliP precursor protein [K02419]
* fliQ (Hrubri_1933): flagellar biosynthetic FliQ protein [K02420]
* fliR (Hrubri_1932): FliR component of the flagellar biosynthesis pathway [K02421]
* Hrubri_2034: Flagellar protein FlhE [K03516]
* flhA (Hrubri_1914): flagellar biosynthesis FlhA transmembrane protein [K02400]
* flhB (Hrubri_1913): flagellar biosynthesis FlhB transmembrane protein [K02401]
* flgA (Hrubri_1920): flagellar basal body P-ring formation protein [K02386]
* flgB (Hrubri_1921): Flagellar basal-body rod FlgB protein [K02387]
* flgC (Hrubri_1922): Flagellar basal-body rod protein [K02388]
* flgD (Hrubri_1923): flagellar basal-body rod modification protein [K02389]
* flgE (Hrubri_1924): flagellar basal-body rod FlgE protein [K02390]
* flgF (Hrubri_1925): flagellar basal body rod FlgF protein [K02391]
* flgG (Hrubri_1926): flagellar basal-body rod FlgG protein [K02392]
* flgH (Hrubri_1927): flagellar basal-body L-ring protein [K02393]
* flgH (Hrubri_4700): flagellar basal body L-ring protein [K02393]
* flgI (Hrubri_1928): flagellar basal-body P-ring protein [K02394]
* flgJ (Hrubri_1929): flagellar basal-body FlgJ protein [K02395]
* flgK (Hrubri_1930): flagellar hook-associated FlgK protein [K02396]
* flgL (Hrubri_1931): flagellar hook-filament junction protein, N-terminus flagellin protein [K02397]
* fliC (Hrubri_1953): flagellin protein; filament structural protein [K02406]
* Hrubri_0928: flagellar hook-associated protein 2 [K02407]
* fliD (Hrubri_1951): flagellar hook-associated 2 protein [K02407]
* fliS (Hrubri_1950): flagellin-specific chaperone FliS protein [K02422]
* fliT (Hrubri_1949): flagellar FliT protein [K02423]
* motA (Hrubri_3011): flagellar motor component protein [K02556]
* motB (Hrubri_3010): flagellar motor component protein [K02557]
* Hrubri_1919: anti-sigma-28 factor protein [K02398]
* flgN (Hrubri_1918): flagellar biosynthesis/type III secretory pathway chaperone protein [K02399]
* Hrubri_2039: ABC-type amino acid transport/signal transduction system, periplasmic component/domain protein [K02424]
* rpoD (Hrubri_0738): RNA polymerase sigma-70 factor transcription regulator protein [K03086]
* flhD (Hrubri_3014): flagellar transcription activator protein [K02403]
* flhC (Hrubri_3013): flagellar transcription activator regulator protein [K02402]
* rpoN (Hrubri_3920): RNA polymerase factor sigma-54 [K03092]
* fliA (Hrubri_1917): RNA polymerase sigma factor for flagellar operon (sigma-F factor) protein [K02405]
